EMBL GEMs Acinetobacter towneri DSM 14962 CIP 107472: Sulfur metabolism
Organism: Acinetobacter towneri DSM 14962 CIP 107472
4 reactions and 4 genes.
The model file names no subsystems; reactions are grouped by the subsystem or pathway that their identifiers have in BiGG, VMH, KEGG or MetaCyc, so a group may be only a fragment of its pathway.

- Adenosine 5'-phosphosulfate + Reduced thioredoxin => AMP + 2 H+ + Sulfite + Oxidized thioredoxin in the cytosol. Adenosine 5'-phosphosulfate reductase; (EC 1.8.4.10), encoded by WP_004975422.1.
- 5 H+ + 3 NADPH + Sulfite => 3 H2O + Hydrogen sulfide + 3 NADP+ in the cytosol. Sulfite reductase (NADPH2) (EC 1.8.1.2), encoded by J4G44_RS05190 and WP_004977386.1.
- Reduced FMN + O2 + Taurine => Aminoacetaldehyde + FMN + H+ + H2O + Sulfite in the cytosol. FMNH2 dependent monooxygenase, no gene assigned.
- Aminoacetaldehyde + H2O + NAD+ => Glycine + 2 H+ + NADH in the cytosol. Aminoacetaldehyde oxidation, encoded by WP_004976873.1.